Fatty acid biosynthesis in Pontibacter diazotrophicus

Class: Lipid metabolism. Proteins placed by automatic annotation (unreviewed entries).

Member: beta-ketoacyl-[acyl-carrier-protein] synthase III (EC 2.3.1.180). Genes: fabH (DXT99_23800, A0A3D8L4D2), fabH (DXT99_16580, A0A3D8LAD8)
  malonyl-[ACP] + acetyl-CoA + H(+) = 3-oxobutanoyl-[ACP] + CO2 + CoA [RHEA:12080]
Member: 3-oxoacyl-[acyl-carrier-protein] reductase (EC 1.1.1.100). Genes: fabG (DXT99_06200, A0A3D8LFV0)
  a (3R)-hydroxyacyl-[ACP] + NADP(+) = a 3-oxoacyl-[ACP] + NADPH + H(+) [RHEA:17397]
Member: beta-ketoacyl-[acyl-carrier-protein] synthase I (EC 2.3.1.41); beta-ketoacyl-[acyl-carrier-protein] synthase II (EC 2.3.1.179). Genes: fabF (DXT99_19895, A0A3D8L8Y1)
  a fatty acyl-[ACP] + malonyl-[ACP] + H(+) = a 3-oxoacyl-[ACP] + holo-[ACP] + CO2 [RHEA:22836]
  (9Z)-hexadecenoyl-[ACP] + malonyl-[ACP] + H(+) = 3-oxo-(11Z)-octadecenoyl-[ACP] + holo-[ACP] + CO2 [RHEA:55040]
Other members. Genes: acpP (DXT99_19890, A0A3D8L7R0), accB (DXT99_02255, A0A3D8LGX1)
